Organism: Vanilla planifolia
Source: MapMan bin assignment (PLAZA 5.0)

Genes assigned to this bin (1):
- HPP92_001215

MapMan bin: Photosynthesis > photophosphorylation > chlororespiration > NADH dehydrogenase-like (NDH) complex > electron donor-binding subcomplex E > component NdhS
Identifier: 1.1.8.1.5.1
Parent bin: Photosynthesis > photophosphorylation > chlororespiration > NADH dehydrogenase-like (NDH) complex > electron donor-binding subcomplex E
